Acetyl-CoA biosynthesis in Microbacterium aurum

Class: Metabolic intermediate biosynthesis. Proteins placed by automatic annotation (unreviewed entries).

Sub-pathway: acetyl-CoA from acetate
Step 1 of 2: acetate kinase (EC 2.7.2.1). Genes: ackA (BOH66_05005, A0A1P8U6G6)
  acetate + ATP = acetyl phosphate + ADP [RHEA:11352]
Step 2 of 2: phosphate acetyltransferase (EC 2.3.1.8). Genes: BOH66_05000 (A0A1P8U6L2)
  acetyl-CoA + phosphate = acetyl phosphate + CoA [RHEA:19521]
